# BGIOSGA004940 targets (part 2 of 2)

Organism: Oryza sativa Indica Group
Source: PlantRegMap
Method: promoter scan with the factor's binding motif, no further support

Genes with the motif in their promoter, continued:
BGIOSGA020122, BGIOSGA020131, BGIOSGA020158, BGIOSGA020192, BGIOSGA020203, BGIOSGA020237, BGIOSGA020255, BGIOSGA020259, BGIOSGA020261, BGIOSGA020265, BGIOSGA020283, BGIOSGA020291, BGIOSGA020294, BGIOSGA020320, BGIOSGA020339, BGIOSGA020346, BGIOSGA020359, BGIOSGA020361, BGIOSGA020365, BGIOSGA020392, BGIOSGA020397, BGIOSGA020420, BGIOSGA020445, BGIOSGA020501, BGIOSGA020525,
BGIOSGA020534, BGIOSGA020542, BGIOSGA020543, BGIOSGA020581, BGIOSGA020610, BGIOSGA020630, BGIOSGA020632, BGIOSGA020633, BGIOSGA020636, BGIOSGA020641, BGIOSGA020721, BGIOSGA020723, BGIOSGA020729, BGIOSGA020744, BGIOSGA020765, BGIOSGA020816, BGIOSGA020840, BGIOSGA020861, BGIOSGA020864, BGIOSGA020869, BGIOSGA020876, BGIOSGA020891, BGIOSGA020910, BGIOSGA020932, BGIOSGA020939,
BGIOSGA020990, BGIOSGA021003, BGIOSGA021008, BGIOSGA021010, BGIOSGA021024, BGIOSGA021026, BGIOSGA021042, BGIOSGA021048, BGIOSGA021070, BGIOSGA021081, BGIOSGA021124, BGIOSGA021158, BGIOSGA021164, BGIOSGA021177, BGIOSGA021191, BGIOSGA021205, BGIOSGA021211, BGIOSGA021212, BGIOSGA021222, BGIOSGA021243, BGIOSGA021267, BGIOSGA021270, BGIOSGA021274, BGIOSGA021287, BGIOSGA021291,
BGIOSGA021292, BGIOSGA021294, BGIOSGA021340, BGIOSGA021383, BGIOSGA021388, BGIOSGA021405, BGIOSGA021422, BGIOSGA021442, BGIOSGA021443, BGIOSGA021444, BGIOSGA021469, BGIOSGA021499, BGIOSGA021504, BGIOSGA021506, BGIOSGA021584, BGIOSGA021591, BGIOSGA021604, BGIOSGA021608, BGIOSGA021618, BGIOSGA021625, BGIOSGA021629, BGIOSGA021647, BGIOSGA021659, BGIOSGA021662, BGIOSGA021695,
BGIOSGA021735, BGIOSGA021749, BGIOSGA021774, BGIOSGA021775, BGIOSGA021785, BGIOSGA021803, BGIOSGA021805, BGIOSGA021818, BGIOSGA021884, BGIOSGA021898, BGIOSGA021916, BGIOSGA021943, BGIOSGA021959, BGIOSGA021962, BGIOSGA021963, BGIOSGA022007, BGIOSGA022014, BGIOSGA022016, BGIOSGA022082, BGIOSGA022088, BGIOSGA022093, BGIOSGA022116, BGIOSGA022154, BGIOSGA022219, BGIOSGA022232,
BGIOSGA022246, BGIOSGA022284, BGIOSGA022315, BGIOSGA022320, BGIOSGA022321, BGIOSGA022325, BGIOSGA022338, BGIOSGA022346, BGIOSGA022352, BGIOSGA022371, BGIOSGA022408, BGIOSGA022421, BGIOSGA022444, BGIOSGA022461, BGIOSGA022479, BGIOSGA022492, BGIOSGA022539, BGIOSGA022543, BGIOSGA022563, BGIOSGA022599, BGIOSGA022616, BGIOSGA022631, BGIOSGA022634, BGIOSGA022643, BGIOSGA022646,
BGIOSGA022653, BGIOSGA022667, BGIOSGA022678, BGIOSGA022751, BGIOSGA022766, BGIOSGA022772, BGIOSGA022786, BGIOSGA022799, BGIOSGA022811, BGIOSGA022813, BGIOSGA022823, BGIOSGA022832, BGIOSGA022836, BGIOSGA022846, BGIOSGA022859, BGIOSGA022874, BGIOSGA022954, BGIOSGA023016, BGIOSGA023031, BGIOSGA023056, BGIOSGA023074, BGIOSGA023082, BGIOSGA023147, BGIOSGA023200, BGIOSGA023226,
BGIOSGA023307, BGIOSGA023310, BGIOSGA023314, BGIOSGA023344, BGIOSGA023376, BGIOSGA023388, BGIOSGA023405, BGIOSGA023413, BGIOSGA023444, BGIOSGA023446, BGIOSGA023460, BGIOSGA023461, BGIOSGA023462, BGIOSGA023483, BGIOSGA023498, BGIOSGA023519, BGIOSGA023545, BGIOSGA023562, BGIOSGA023574, BGIOSGA023617, BGIOSGA023636, BGIOSGA023649, BGIOSGA023670, BGIOSGA023674, BGIOSGA023757,
BGIOSGA023769, BGIOSGA023772, BGIOSGA023774, BGIOSGA023780, BGIOSGA023845, BGIOSGA023885, BGIOSGA023888, BGIOSGA023899, BGIOSGA023912, BGIOSGA023965, BGIOSGA023980, BGIOSGA024011, BGIOSGA024038, BGIOSGA024058, BGIOSGA024080, BGIOSGA024082, BGIOSGA024111, BGIOSGA024133, BGIOSGA024137, BGIOSGA024140, BGIOSGA024145, BGIOSGA024163, BGIOSGA024179, BGIOSGA024180, BGIOSGA024214,
BGIOSGA024246, BGIOSGA024274, BGIOSGA024278, BGIOSGA024286, BGIOSGA024296, BGIOSGA024308, BGIOSGA024316, BGIOSGA024318, BGIOSGA024332, BGIOSGA024339, BGIOSGA024341, BGIOSGA024355, BGIOSGA024364, BGIOSGA024382, BGIOSGA024398, BGIOSGA024416, BGIOSGA024438, BGIOSGA024442, BGIOSGA024443, BGIOSGA024476, BGIOSGA024519, BGIOSGA024527, BGIOSGA024532, BGIOSGA024538, BGIOSGA024561,
BGIOSGA024573, BGIOSGA024582, BGIOSGA024593, BGIOSGA024596, BGIOSGA024599, BGIOSGA024614, BGIOSGA024615, BGIOSGA024617, BGIOSGA024639, BGIOSGA024646, BGIOSGA024698, BGIOSGA024737, BGIOSGA024742, BGIOSGA024771, BGIOSGA024776, BGIOSGA024777, BGIOSGA024779, BGIOSGA024785, BGIOSGA024790, BGIOSGA024797, BGIOSGA024833, BGIOSGA024836, BGIOSGA024842, BGIOSGA024844, BGIOSGA024864,
BGIOSGA024904, BGIOSGA024912, BGIOSGA024929, BGIOSGA024940, BGIOSGA024950, BGIOSGA024962, BGIOSGA024977, BGIOSGA024989, BGIOSGA025007, BGIOSGA025017, BGIOSGA025029, BGIOSGA025038, BGIOSGA025039, BGIOSGA025065, BGIOSGA025094, BGIOSGA025102, BGIOSGA025185, BGIOSGA025203, BGIOSGA025204, BGIOSGA025263, BGIOSGA025282, BGIOSGA025290, BGIOSGA025329, BGIOSGA025356, BGIOSGA025361,
BGIOSGA025366, BGIOSGA025373, BGIOSGA025387, BGIOSGA025411, BGIOSGA025413, BGIOSGA025422, BGIOSGA025426, BGIOSGA025431, BGIOSGA025448, BGIOSGA025458, BGIOSGA025494, BGIOSGA025495, BGIOSGA025507, BGIOSGA025513, BGIOSGA025515, BGIOSGA025523, BGIOSGA025528, BGIOSGA025542, BGIOSGA025605, BGIOSGA025618, BGIOSGA025620, BGIOSGA025624, BGIOSGA025630, BGIOSGA025638, BGIOSGA025652,
BGIOSGA025690, BGIOSGA025701, BGIOSGA025704, BGIOSGA025708, BGIOSGA025756, BGIOSGA025770, BGIOSGA025795, BGIOSGA025809, BGIOSGA025813, BGIOSGA025815, BGIOSGA025818, BGIOSGA025829, BGIOSGA025836, BGIOSGA025868, BGIOSGA025879, BGIOSGA025881, BGIOSGA025890, BGIOSGA025897, BGIOSGA025906, BGIOSGA025950, BGIOSGA025952, BGIOSGA025990, BGIOSGA026006, BGIOSGA026052, BGIOSGA026078,
BGIOSGA026108, BGIOSGA026114, BGIOSGA026151, BGIOSGA026211, BGIOSGA026216, BGIOSGA026225, BGIOSGA026238, BGIOSGA026293, BGIOSGA026303, BGIOSGA026317, BGIOSGA026355, BGIOSGA026363, BGIOSGA026409, BGIOSGA026449, BGIOSGA026451, BGIOSGA026457, BGIOSGA026465, BGIOSGA026468, BGIOSGA026500, BGIOSGA026526, BGIOSGA026534, BGIOSGA026536, BGIOSGA026551, BGIOSGA026584, BGIOSGA026588,
BGIOSGA026603, BGIOSGA026636, BGIOSGA026639, BGIOSGA026644, BGIOSGA026649, BGIOSGA026650, BGIOSGA026690, BGIOSGA026697, BGIOSGA026707, BGIOSGA026710, BGIOSGA026712, BGIOSGA026731, BGIOSGA026735, BGIOSGA026756, BGIOSGA026759, BGIOSGA026778, BGIOSGA026790, BGIOSGA026806, BGIOSGA026824, BGIOSGA026852, BGIOSGA026857, BGIOSGA026858, BGIOSGA026894, BGIOSGA026908, BGIOSGA026921,
BGIOSGA026946, BGIOSGA026948, BGIOSGA027011, BGIOSGA027020, BGIOSGA027037, BGIOSGA027081, BGIOSGA027091, BGIOSGA027094, BGIOSGA027097, BGIOSGA027124, BGIOSGA027135, BGIOSGA027149, BGIOSGA027159, BGIOSGA027190, BGIOSGA027206, BGIOSGA027222, BGIOSGA027232, BGIOSGA027239, BGIOSGA027248, BGIOSGA027250, BGIOSGA027286, BGIOSGA027299, BGIOSGA027310, BGIOSGA027318, BGIOSGA027382,
BGIOSGA027390, BGIOSGA027392, BGIOSGA027422, BGIOSGA027427, BGIOSGA027440, BGIOSGA027443, BGIOSGA027448, BGIOSGA027450, BGIOSGA027474, BGIOSGA027475, BGIOSGA027478, BGIOSGA027518, BGIOSGA027530, BGIOSGA027556, BGIOSGA027578, BGIOSGA027579, BGIOSGA027614, BGIOSGA027625, BGIOSGA027637, BGIOSGA027644, BGIOSGA027680, BGIOSGA027686, BGIOSGA027704, BGIOSGA027705, BGIOSGA027714,
BGIOSGA027737, BGIOSGA027738, BGIOSGA027745, BGIOSGA027751, BGIOSGA027758, BGIOSGA027766, BGIOSGA027769, BGIOSGA027777, BGIOSGA027779, BGIOSGA027798, BGIOSGA027826, BGIOSGA027848, BGIOSGA027849, BGIOSGA027863, BGIOSGA027871, BGIOSGA027876, BGIOSGA027882, BGIOSGA027905, BGIOSGA027913, BGIOSGA027928, BGIOSGA027937, BGIOSGA027942, BGIOSGA027970, BGIOSGA027984, BGIOSGA028002,
BGIOSGA028008, BGIOSGA028026, BGIOSGA028030, BGIOSGA028053, BGIOSGA028061, BGIOSGA028064, BGIOSGA028073, BGIOSGA028088, BGIOSGA028098, BGIOSGA028122, BGIOSGA028187, BGIOSGA028230, BGIOSGA028262, BGIOSGA028265, BGIOSGA028267, BGIOSGA028268, BGIOSGA028312, BGIOSGA028321, BGIOSGA028330, BGIOSGA028331, BGIOSGA028337, BGIOSGA028399, BGIOSGA028409, BGIOSGA028444, BGIOSGA028454,
BGIOSGA028455, BGIOSGA028456, BGIOSGA028457, BGIOSGA028494, BGIOSGA028498, BGIOSGA028527, BGIOSGA028530, BGIOSGA028538, BGIOSGA028550, BGIOSGA028551, BGIOSGA028561, BGIOSGA028566, BGIOSGA028587, BGIOSGA028590, BGIOSGA028597, BGIOSGA028598, BGIOSGA028714, BGIOSGA028715, BGIOSGA028722, BGIOSGA028734, BGIOSGA028750, BGIOSGA028757, BGIOSGA028769, BGIOSGA028780, BGIOSGA028790,
BGIOSGA028798, BGIOSGA028881, BGIOSGA028941, BGIOSGA028946, BGIOSGA028963, BGIOSGA029007, BGIOSGA029016, BGIOSGA029021, BGIOSGA029027, BGIOSGA029043, BGIOSGA029108, BGIOSGA029116, BGIOSGA029127, BGIOSGA029190, BGIOSGA029203, BGIOSGA029236, BGIOSGA029237, BGIOSGA029265, BGIOSGA029271, BGIOSGA029316, BGIOSGA029328, BGIOSGA029360, BGIOSGA029415, BGIOSGA029426, BGIOSGA029439,
BGIOSGA029449, BGIOSGA029452, BGIOSGA029459, BGIOSGA029472, BGIOSGA029475, BGIOSGA029482, BGIOSGA029486, BGIOSGA029488, BGIOSGA029497, BGIOSGA029508, BGIOSGA029511, BGIOSGA029519, BGIOSGA029534, BGIOSGA029535, BGIOSGA029577, BGIOSGA029620, BGIOSGA029643, BGIOSGA029676, BGIOSGA029685, BGIOSGA029698, BGIOSGA029735, BGIOSGA029751, BGIOSGA029769, BGIOSGA029786, BGIOSGA029794,
BGIOSGA029809, BGIOSGA029812, BGIOSGA029831, BGIOSGA029834, BGIOSGA029839, BGIOSGA029852, BGIOSGA029896, BGIOSGA029897, BGIOSGA029908, BGIOSGA029917, BGIOSGA029948, BGIOSGA029949, BGIOSGA029964, BGIOSGA029973, BGIOSGA029992, BGIOSGA030009, BGIOSGA030034, BGIOSGA030037, BGIOSGA030048, BGIOSGA030056, BGIOSGA030067, BGIOSGA030074, BGIOSGA030078, BGIOSGA030112, BGIOSGA030133,
BGIOSGA030151, BGIOSGA030154, BGIOSGA030162, BGIOSGA030195, BGIOSGA030206, BGIOSGA030210, BGIOSGA030244, BGIOSGA030260, BGIOSGA030277, BGIOSGA030311, BGIOSGA030336, BGIOSGA030340, BGIOSGA030362, BGIOSGA030384, BGIOSGA030391, BGIOSGA030411, BGIOSGA030440, BGIOSGA030444, BGIOSGA030450, BGIOSGA030455, BGIOSGA030460, BGIOSGA030490, BGIOSGA030492, BGIOSGA030526, BGIOSGA030530,
BGIOSGA030539, BGIOSGA030551, BGIOSGA030558, BGIOSGA030587, BGIOSGA030607, BGIOSGA030612, BGIOSGA030615, BGIOSGA030619, BGIOSGA030639, BGIOSGA030655, BGIOSGA030661, BGIOSGA030676, BGIOSGA030678, BGIOSGA030685, BGIOSGA030694, BGIOSGA030713, BGIOSGA030728, BGIOSGA030768, BGIOSGA030771, BGIOSGA030782, BGIOSGA030786, BGIOSGA030796, BGIOSGA030846, BGIOSGA030854, BGIOSGA030881,
BGIOSGA030900, BGIOSGA030902, BGIOSGA030922, BGIOSGA030954, BGIOSGA030968, BGIOSGA031009, BGIOSGA031010, BGIOSGA031011, BGIOSGA031026, BGIOSGA031099, BGIOSGA031119, BGIOSGA031131, BGIOSGA031141, BGIOSGA031159, BGIOSGA031160, BGIOSGA031181, BGIOSGA031185, BGIOSGA031188, BGIOSGA031204, BGIOSGA031208, BGIOSGA031210, BGIOSGA031237, BGIOSGA031239, BGIOSGA031249, BGIOSGA031257,
BGIOSGA031283, BGIOSGA031296, BGIOSGA031302, BGIOSGA031306, BGIOSGA031313, BGIOSGA031338, BGIOSGA031339, BGIOSGA031347, BGIOSGA031414, BGIOSGA031416, BGIOSGA031417, BGIOSGA031418, BGIOSGA031429, BGIOSGA031453, BGIOSGA031470, BGIOSGA031475, BGIOSGA031477, BGIOSGA031480, BGIOSGA031495, BGIOSGA031509, BGIOSGA031512, BGIOSGA031522, BGIOSGA031544, BGIOSGA031549, BGIOSGA031569,
BGIOSGA031578, BGIOSGA031582, BGIOSGA031596, BGIOSGA031601, BGIOSGA031634, BGIOSGA031635, BGIOSGA031650, BGIOSGA031654, BGIOSGA031655, BGIOSGA031688, BGIOSGA031706, BGIOSGA031707, BGIOSGA031741, BGIOSGA031748, BGIOSGA031754, BGIOSGA031757, BGIOSGA031759, BGIOSGA031760, BGIOSGA031774, BGIOSGA031838, BGIOSGA031849, BGIOSGA031893, BGIOSGA031903, BGIOSGA031942, BGIOSGA031958,
BGIOSGA031988, BGIOSGA031989, BGIOSGA032009, BGIOSGA032013, BGIOSGA032023, BGIOSGA032047, BGIOSGA032075, BGIOSGA032081, BGIOSGA032100, BGIOSGA032123, BGIOSGA032127, BGIOSGA032147, BGIOSGA032148, BGIOSGA032181, BGIOSGA032186, BGIOSGA032202, BGIOSGA032209, BGIOSGA032210, BGIOSGA032237, BGIOSGA032277, BGIOSGA032278, BGIOSGA032285, BGIOSGA032309, BGIOSGA032344, BGIOSGA032347,
BGIOSGA032348, BGIOSGA032358, BGIOSGA032403, BGIOSGA032406, BGIOSGA032435, BGIOSGA032437, BGIOSGA032451, BGIOSGA032474, BGIOSGA032527, BGIOSGA032540, BGIOSGA032541, BGIOSGA032542, BGIOSGA032553, BGIOSGA032558, BGIOSGA032571, BGIOSGA032620, BGIOSGA032629, BGIOSGA032654, BGIOSGA032658, BGIOSGA032677, BGIOSGA032687, BGIOSGA032688, BGIOSGA032700, BGIOSGA032701, BGIOSGA032745,
BGIOSGA032748, BGIOSGA032823, BGIOSGA032873, BGIOSGA032877, BGIOSGA032879, BGIOSGA032885, BGIOSGA032897, BGIOSGA032905, BGIOSGA032939, BGIOSGA032980, BGIOSGA032982, BGIOSGA033016, BGIOSGA033019, BGIOSGA033027, BGIOSGA033052, BGIOSGA033057, BGIOSGA033148, BGIOSGA033196, BGIOSGA033210, BGIOSGA033212, BGIOSGA033218, BGIOSGA033233, BGIOSGA033265, BGIOSGA033282, BGIOSGA033330,
BGIOSGA033356, BGIOSGA033358, BGIOSGA033412, BGIOSGA033417, BGIOSGA033474, BGIOSGA033485, BGIOSGA033493, BGIOSGA033517, BGIOSGA033605, BGIOSGA033609, BGIOSGA033616, BGIOSGA033711, BGIOSGA033744, BGIOSGA033748, BGIOSGA033770, BGIOSGA033785, BGIOSGA033814, BGIOSGA033825, BGIOSGA033836, BGIOSGA033840, BGIOSGA033858, BGIOSGA033860, BGIOSGA033862, BGIOSGA033885, BGIOSGA033892,
BGIOSGA033893, BGIOSGA033913, BGIOSGA033918, BGIOSGA033923, BGIOSGA033933, BGIOSGA033943, BGIOSGA033962, BGIOSGA033998, BGIOSGA034001, BGIOSGA034003, BGIOSGA034031, BGIOSGA034063, BGIOSGA034081, BGIOSGA034102, BGIOSGA034105, BGIOSGA034118, BGIOSGA034124, BGIOSGA034134, BGIOSGA034152, BGIOSGA034161, BGIOSGA034183, BGIOSGA034195, BGIOSGA034210, BGIOSGA034229, BGIOSGA034261,
BGIOSGA034265, BGIOSGA034274, BGIOSGA034283, BGIOSGA034286, BGIOSGA034291, BGIOSGA034306, BGIOSGA034333, BGIOSGA034355, BGIOSGA034394, BGIOSGA034405, BGIOSGA034409, BGIOSGA034413, BGIOSGA034419, BGIOSGA034470, BGIOSGA034487, BGIOSGA034506, BGIOSGA034507, BGIOSGA034544, BGIOSGA034550, BGIOSGA034571, BGIOSGA034579, BGIOSGA034588, BGIOSGA034589, BGIOSGA034604, BGIOSGA034626,
BGIOSGA034631, BGIOSGA034656, BGIOSGA034704, BGIOSGA034718, BGIOSGA034736, BGIOSGA034795, BGIOSGA034834, BGIOSGA034839, BGIOSGA034865, BGIOSGA034887, BGIOSGA034889, BGIOSGA034910, BGIOSGA034913, BGIOSGA034932, BGIOSGA034937, BGIOSGA034944, BGIOSGA034948, BGIOSGA034953, BGIOSGA034989, BGIOSGA035022, BGIOSGA035031, BGIOSGA035047, BGIOSGA035049, BGIOSGA035079, BGIOSGA035103,
BGIOSGA035147, BGIOSGA035148, BGIOSGA035154, BGIOSGA035174, BGIOSGA035178, BGIOSGA035180, BGIOSGA035184, BGIOSGA035218, BGIOSGA035231, BGIOSGA035270, BGIOSGA035294, BGIOSGA035299, BGIOSGA035313, BGIOSGA035318, BGIOSGA035328, BGIOSGA035329, BGIOSGA035331, BGIOSGA035336, BGIOSGA035359, BGIOSGA035365, BGIOSGA035378, BGIOSGA035423, BGIOSGA035425, BGIOSGA035457, BGIOSGA035461,
BGIOSGA035499, BGIOSGA035510, BGIOSGA035524, BGIOSGA035525, BGIOSGA035538, BGIOSGA035578, BGIOSGA035599, BGIOSGA035668, BGIOSGA035688, BGIOSGA035693, BGIOSGA035732, BGIOSGA035754, BGIOSGA035807, BGIOSGA035813, BGIOSGA035823, BGIOSGA035843, BGIOSGA035847, BGIOSGA035855, BGIOSGA035860, BGIOSGA035887, BGIOSGA035913, BGIOSGA035934, BGIOSGA035960, BGIOSGA036028, BGIOSGA036047,
BGIOSGA036051, BGIOSGA036086, BGIOSGA036095, BGIOSGA036096, BGIOSGA036116, BGIOSGA036120, BGIOSGA036129, BGIOSGA036133, BGIOSGA036140, BGIOSGA036160, BGIOSGA036181, BGIOSGA036185, BGIOSGA036201, BGIOSGA036203, BGIOSGA036216, BGIOSGA036227, BGIOSGA036238, BGIOSGA036241, BGIOSGA036252, BGIOSGA036253, BGIOSGA036280, BGIOSGA036301, BGIOSGA036304, BGIOSGA036306, BGIOSGA036315,
BGIOSGA036321, BGIOSGA036348, BGIOSGA036379, BGIOSGA036380, BGIOSGA036407, BGIOSGA036435, BGIOSGA036444, BGIOSGA036456, BGIOSGA036479, BGIOSGA036539, BGIOSGA036542, BGIOSGA036555, BGIOSGA036583, BGIOSGA036585, BGIOSGA036595, BGIOSGA036641, BGIOSGA036677, BGIOSGA036691, BGIOSGA036697, BGIOSGA036698, BGIOSGA036715, BGIOSGA036773, BGIOSGA036790, BGIOSGA036806, BGIOSGA036833,
BGIOSGA036845, BGIOSGA036909, BGIOSGA036923, BGIOSGA036964, BGIOSGA036972, BGIOSGA036976, BGIOSGA036978, BGIOSGA037004, BGIOSGA037005, BGIOSGA037012, BGIOSGA037035, BGIOSGA037051, BGIOSGA037055, BGIOSGA037070, BGIOSGA037071, BGIOSGA037099, BGIOSGA037131, BGIOSGA037143, BGIOSGA037144, BGIOSGA037158, BGIOSGA037180, BGIOSGA037182, BGIOSGA037204, BGIOSGA037207, BGIOSGA037219,
BGIOSGA037220, BGIOSGA037230, BGIOSGA037249, BGIOSGA037281, BGIOSGA037296, BGIOSGA037297, BGIOSGA037299, BGIOSGA037351, BGIOSGA037364, BGIOSGA037379, BGIOSGA037389, BGIOSGA037436, BGIOSGA037437, BGIOSGA037445, BGIOSGA037451, BGIOSGA037536, BGIOSGA037556, BGIOSGA037581, BGIOSGA037587, BGIOSGA037599, BGIOSGA037602, BGIOSGA037654, BGIOSGA037656, BGIOSGA037660, BGIOSGA037685,
BGIOSGA037699, BGIOSGA037703, BGIOSGA037705, BGIOSGA037724, BGIOSGA037739, BGIOSGA037747, BGIOSGA037750, BGIOSGA037755, BGIOSGA037758, BGIOSGA037779, BGIOSGA037804, BGIOSGA037806, BGIOSGA037830, BGIOSGA037835, BGIOSGA037855, BGIOSGA037856, BGIOSGA037860, BGIOSGA037861, BGIOSGA037869, BGIOSGA037881, BGIOSGA037883, BGIOSGA037888, BGIOSGA037893, BGIOSGA037908, BGIOSGA037975,
BGIOSGA037995, BGIOSGA038060, BGIOSGA038069, BGIOSGA038086, BGIOSGA038088, BGIOSGA038109, BGIOSGA038114, BGIOSGA038126, BGIOSGA038135, BGIOSGA038136, BGIOSGA038137, BGIOSGA038149, BGIOSGA038219, BGIOSGA038279, BGIOSGA038294, BGIOSGA038326, BGIOSGA038407, BGIOSGA038467, BGIOSGA038539, BGIOSGA038597, BGIOSGA038606, BGIOSGA038672, BGIOSGA038746, BGIOSGA038776, BGIOSGA038797,
BGIOSGA038830, BGIOSGA038872, BGIOSGA038903, BGIOSGA039050, BGIOSGA039126, BGIOSGA039148, BGIOSGA039201, BGIOSGA039251, BGIOSGA039260, BGIOSGA039309, BGIOSGA039463, BGIOSGA039485, BGIOSGA039614, BGIOSGA039828, BGIOSGA039888, BGIOSGA039898, BGIOSGA039901, BGIOSGA039906, BGIOSGA039959, BGIOSGA039977, BGIOSGA040011, BGIOSGA040026, BGIOSGA040116, BGIOSGA040180, BGIOSGA040191,
BGIOSGA040238, BGIOSGA040252, BGIOSGA040258, BGIOSGA040283, BGIOSGA040300, BGIOSGA040452, BGIOSGA040476, BGIOSGA040495, BGIOSGA040496, BGIOSGA040516, BGIOSGA040551, BGIOSGA040560, BGIOSGA040561, BGIOSGA040606, BGIOSGA040621, BGIOSGA040637, BGIOSGA040640, BGIOSGA040645, BGIOSGA040651, BGIOSGA040652, BGIOSGA040677, BGIOSGA040678, BGIOSGA040690, BGIOSGA040707, BGIOSGA040721,
BGIOSGA040733
